L-ascorbate biosynthesis in Nonomuraea deserti

Class: Cofactor biosynthesis. Proteins placed by automatic annotation (unreviewed entries).

Other members. Genes: E1292_29780 (A0A4R4V4K5)
